1-deoxy-D-xylulose 5-phosphate biosynthesis in Anoxybacteroides amylolyticum

Class: Metabolic intermediate biosynthesis. Proteins placed by automatic annotation (unreviewed entries).

Sub-pathway: 1-deoxy-D-xylulose 5-phosphate from D-glyceraldehyde 3-phosphate and pyruvate
Step 1 of 1: 1-deoxy-D-xylulose-5-phosphate synthase (EC 2.2.1.7). Genes: dxs (GFC30_2581, A0A161HXN3)
  D-glyceraldehyde 3-phosphate + pyruvate + H(+) = 1-deoxy-D-xylulose 5-phosphate + CO2 [RHEA:12605]
